MapMan bin: Lipid metabolism > lipid trafficking > peroxisomal fatty acid transporter (PXA1)
Species: Solanum lycopersicum
Database: MapMan bin assignment (PLAZA 5.0)
Identifier: 5.8.4
Parent bin: Lipid metabolism > lipid trafficking

Genes assigned to this bin (1):
- ABCD1 (ABC transporter D family member 1)
